formate assimilation into 5,10-methylenetetrahydrofolate in Chordaria linearis
Subsystem of 16bestgem Chordaria linearis, a genome-scale metabolic model of Chordaria linearis. It holds 3 reactions and 5 genes.

1. Formate:tetrahydrofolate ligase (ADP-forming) (FORMATETHFLIG-RXN)
   a tetrahydrofolate + ATP + formate => an N10-formyltetrahydrofolate + ADP + phosphate  (cytosol)
   Genes: (C_linearis_contig36_9072_1) or (C_linearis_contig53_12321_1) or (C_linearis_contig19_4618_1) or (C_linearis_contig3_7539_1)

2. 5,10-Methenyltetrahydrofolate 5-hydrolase(decyclizing) (METHENYLTHFCYCLOHYDRO-RXN)
   a 5,10-methenyltetrahydrofolate + H2O <=> an N10-formyltetrahydrofolate + H+  (cytosol)
   Genes: (C_linearis_contig19_4618_1) or (C_linearis_contig36_9072_1) or (C_linearis_contig53_12321_1) or (C_linearis_contig3_7539_1)

3. 5,10-methylenetetrahydrofolate:NADP+ oxidoreductase (METHYLENETHFDEHYDROG-NADP-RXN)
   a 5,10-methylenetetrahydrofolate + NADP+ <=> a 5,10-methenyltetrahydrofolate + NADPH  (cytosol)
   Genes: (C_linearis_contig19_4618_1) or (C_linearis_contig36_9072_1) or (C_linearis_contig53_12321_1) or (C_linearis_contig3_7539_1) or (C_linearis_contig1_269_1)

Genes: C_linearis_contig36_9072_1, C_linearis_contig53_12321_1, C_linearis_contig19_4618_1, C_linearis_contig3_7539_1, C_linearis_contig1_269_1